Response to submergence

Organism: Leersia perrieri
Source: Plant Reactome R-LPE-9030860; GO: response to water (GO:0009415)

Inferred computationally, by protein orthology, from the curated rice pathway; names of forms and residue numbers follow that pathway's proteins.

Parent pathway: Responses to stimuli: abiotic stimuli and stresses
Contains the pathways:
- Underwater shoot and internode elongation

Participating genes (sub-pathways included) (5): LPERR01G13410, LPERR08G16940, LPERR09G02820, LPERR09G02840, LPERR12G03580